Organism: Treponema succinifaciens DSM 2489. Proteins placed by automatic annotation (unreviewed entries).

Sub-pathway: AMP from IMP
Step 1 of 2: adenylosuccinate synthase (EC 6.3.4.4). Genes: purA (Tresu_2152, F2NWA0)
  IMP + L-aspartate + GTP = N(6)-(1,2-dicarboxyethyl)-AMP + GDP + phosphate + 2 H(+) [RHEA:15753]

Pathway: AMP biosynthesis via de novo pathway (purine metabolism) in Treponema succinifaciens DSM 2489.
